Two-component system - Thalassoglobus polymorphus
KEGG pathway tpol02020
Organism: Thalassoglobus polymorphus (Prokaryotes > Bacteria > Planctomycetota > Thalassoglobus)
The steps and any description are KEGG's general ones. This genome's genes are matched to them by orthology.
Class: Environmental Information Processing > Signal transduction

Interactions and regulation (reference wiring, genes placed by orthology)
  Key: -> activation, -| inhibition, => induced expression, =| repressed expression, --- binding, -+- dissociation, ..> indirect effect, -/- lost interaction, ... state change.
  Orthophosphate is linked to phoR_1 (relation type not given)
  phoR_1 -> phoP; regX3/yycF_1/yycF_2 (phosphorylation)
  regX3/yycF_1/yycF_2 => phoD_2
  nreC => nreC
  glnD -> glnB_1/glnB_2/glnB_3
  Zinc cation/Lead is linked to zraS_3 (relation type not given)
  ntrC => glnA/glnII
  zraR_6 => thlA
  Mal48_15050 [flgM] -| sigD_1/fliA

Genes
  phoR_1 (Mal48_21630): Alkaline phosphatase synthesis sensor protein PhoR [K07636; EC 2.7.13.3]
  phoP (Mal48_21570): Alkaline phosphatase synthesis transcriptional regulatory protein PhoP [K07657]
  regX3 (Mal48_13410): Sensory transduction protein regX3 [K07658]
  yycF_1 (Mal48_29120): Transcriptional regulatory protein YycF [K07658]
  yycF_2 (Mal48_35630): Transcriptional regulatory protein YycF [K07658]
  phoD_2 (Mal48_19060): Alkaline phosphatase D precursor [K01113; EC 3.1.3.1]
  pstS (Mal48_21620): Phosphate-binding protein PstS precursor [K02040]
  Mal48_32870: PBP superfamily domain protein [K02040]
  htrA_1 (Mal48_08750): Putative serine protease HtrA [K04771; EC 3.4.21.107]
  mucD_1 (Mal48_08800): putative periplasmic serine endoprotease DegP-like precursor [K04771; EC 3.4.21.107]
  mucD_2 (Mal48_35100): putative periplasmic serine endoprotease DegP-like precursor [K04771; EC 3.4.21.107]
  degP (Mal48_43110): Periplasmic serine endoprotease DegP precursor [K04771; EC 3.4.21.107]
  czcC_4 (Mal48_14780): Cobalt-zinc-cadmium resistance protein CzcC precursor [K07796]
  cusB_1 (Mal48_14740): Cation efflux system protein CusB precursor [K07798]
  cusB_2 (Mal48_14760): Cation efflux system protein CusB precursor [K07798]
  cusA_1 (Mal48_14730): Cation efflux system protein CusA [K07787]
  cusA_2 (Mal48_14770): Cation efflux system protein CusA [K07787]
  yedY_2 (Mal48_45540): Sulfoxide reductase catalytic subunit YedY precursor [K07147; EC 1.8.-.-]
  fliC (Mal48_25710): B-type flagellin [K02406]
  sigD_1 (Mal48_07650): RNA polymerase sigma-D factor [K02405]
  fliA (Mal48_28250): RNA polymerase sigma factor FliA [K02405]
  pomA (Mal48_20710): Chemotaxis protein PomA [K02556]
  Mal48_28930: Tripartite tricarboxylate transporter TctB family protein [K07794]
  Mal48_28940: Tripartite tricarboxylate transporter family receptor [K07795]
  dnaA_1 (Mal48_00010): Chromosomal replication initiator protein DnaA [K02313]
  dnaA_2 (Mal48_47650): Chromosomal replication initiator protein DnaA [K02313]
  gchK (Mal48_12270): Globin-coupled histidine kinase [K08479; EC 2.7.13.3]
  vanX (Mal48_37800): D-alanyl-D-alanine dipeptidase [K08641; EC 3.4.13.22]
  Mal48_03210: ATP:dephospho-CoA triphosphoribosyl transferase [K05966; EC 2.4.2.52]
  Mal48_10970: NAD-dependent malic enzyme [K00027; EC 1.1.1.38]
  ybhF_5 (Mal48_40490): putative ABC transporter ATP-binding protein YbhF [K09697; EC 7.2.2.4]
  Mal48_40480: ABC-2 family transporter protein [K09696]
  Mal48_09920: hypothetical protein [K03563]
  Mal48_12350: hypothetical protein [K03563]
  Mal48_12550: hypothetical protein [K03563]
  Mal48_21110: hypothetical protein [K03563]
  Mal48_30280: hypothetical protein [K03563]
  csrA (Mal48_38440): Carbon storage regulator [K03563]
  Mal48_39890: hypothetical protein [K03563]
  Mal48_41990: hypothetical protein [K03563]
  Mal48_42780: hypothetical protein [K03563]
  des (Mal48_14450): Fatty acid desaturase [K10255; EC 1.14.19.23, 1.14.19.45]
  nreC (Mal48_21730): Oxygen regulatory protein NreC [K11618]
  Mal48_27560: Flp/Fap pilin component [K02651]
  Mal48_46790: Class III signal peptide [K02651]
  Mal48_46820: hypothetical protein [K02651]
  Mal48_49200: Flp/Fap pilin component [K02651]
  Mal48_25790: hypothetical protein [K02279]
  Mal48_27530: hypothetical protein [K02279]
  Mal48_40600: hypothetical protein [K02279]
  gspD_2 (Mal48_21290): Putative type II secretion system protein D precursor [K02280]
  outD_1 (Mal48_27520): Type II secretion system protein D precursor [K02280]
  outD_2 (Mal48_29040): Type II secretion system protein D precursor [K02280]
  pulD (Mal48_46760): Type II secretion system protein D precursor [K02280]
  minD (Mal48_27510): Septum site-determining protein MinD [K02282]
  Mal48_34260: hypothetical protein [K02282]
  Mal48_10210: Putative conjugal transfer protein [K02283; EC 7.4.2.8]
  Mal48_25780: Putative conjugal transfer protein [K02283; EC 7.4.2.8]
  Mal48_34270: Putative conjugal transfer protein [K02283; EC 7.4.2.8]
  Mal48_40580: Putative conjugal transfer protein [K02283; EC 7.4.2.8]
  Mal48_10220: Bacterial type II secretion system protein F domain protein [K12510]
  Mal48_25770: Bacterial type II secretion system protein F domain protein [K12510]
  Mal48_34280: Bacterial type II secretion system protein F domain protein [K12510]
  Mal48_40570: Bacterial type II secretion system protein F domain protein [K12510]
  Mal48_10230: Bacterial type II secretion system protein F domain protein [K12511]
  Mal48_25760: Bacterial type II secretion system protein F domain protein [K12511]
  Mal48_34290: Bacterial type II secretion system protein F domain protein [K12511]
  Mal48_40560: Bacterial type II secretion system protein F domain protein [K12511]
  glnD (Mal48_00030): Bifunctional uridylyltransferase/uridylyl-removing enzyme [K00990; EC 2.7.7.59]
  glnB_1 (Mal48_07120): Nitrogen regulatory protein P-II 1 [K04751]
  glnB_2 (Mal48_29340): Nitrogen regulatory protein P-II [K04751]
  glnB_3 (Mal48_29350): Nitrogen regulatory protein P-II [K04751]
  ntrC (Mal48_24640): Nitrogen assimilation regulatory protein [K07712]
  glnA (Mal48_33170): Glutamine synthetase [K01915; EC 6.3.1.2]
  glnII (Mal48_40160): Glutamine synthetase 2 [K01915; EC 6.3.1.2]
  zraR_7 (Mal48_26740): Transcriptional regulatory protein ZraR [K13599]
  zraS_3 (Mal48_31310): Sensor protein ZraS [K07709; EC 2.7.13.3]
  zraR_6 (Mal48_25660): Transcriptional regulatory protein ZraR [K07714]
  thlA (Mal48_44610): Acetyl-CoA acetyltransferase [K00626; EC 2.3.1.9]
  zraR_12 (Mal48_43290): Transcriptional regulatory protein ZraR [K10126]
  rpoN (Mal48_38690): RNA polymerase sigma-54 factor [K03092]
  zraR_11 (Mal48_40450): Transcriptional regulatory protein ZraR [K07715]
  bdlA (Mal48_26260): Biofilm dispersion protein BdlA [K02660]
  cheA (Mal48_26250): Chemotaxis protein CheA [K03407, K06596; EC 2.7.13.3]
  crp_2 (Mal48_25120): cAMP receptor protein [K10914]
  Mal48_21400: hypothetical protein [K00404; EC 7.1.1.9]
  Mal48_21390: Cytochrome C oxidase, mono-heme subunit/FixO [K00405]
  Mal48_04820: Outer membrane efflux protein [K12340]
  Mal48_04950: Outer membrane efflux protein [K12340]
  Mal48_15050: hypothetical protein [K02398]
